Styrene degradation in Frankia sp. (strain EAN1pec)
Subsystem of Path2Models BMID000000140588, a genome-scale metabolic model of Frankia sp. (strain EAN1pec). It holds 6 reactions and 14 genes.
The model assigns no subsystems; reactions are grouped by the KEGG pathway of their KEGG reaction, so a group may be only a fragment of its pathway. Arrows are two-way because the pipeline did not curate directions.

reaction | equation | compartment | EC | gene rule | PMID
MNXR2959_i: Homogentisate:oxygen 1,2-oxidoreductase (decyclizing) | H(+) + 4-maleylacetoacetate <-> homogentisate + dioxygen | intracellular | 1.13.11.5 | Franean1_3787 or MetaCyc_GHPI_3801_MONOMER | -
MNXR2339_i: 4-fumarylacetoacetate fumarylhydrolase | H2O + 4-fumarylacetoacetate(2-) <-> H(+) + acetoacetate + fumarate(2-) | intracellular | 3.7.1.2 | Franean1_3789 or MetaCyc_GHPI_3009_MONOMER or MetaCyc_GHPI_3331_MONOMER or MetaCyc_GHPI_3945_MONOMER or MetaCyc_GHPI_3803_MONOMER | -
MNXR706_i: 2-phenylacetamide amidohydrolase | H(+) + H2O + 2-phenylacetamide <-> H(+) + NH4(+) + phenylacetate | intracellular | 3.5.1.4 | Franean1_4139 or Franean1_6900 | -
MNXR55043_i: R05551 | H2O + acrylamide <-> acrylate + NH4(+) | intracellular | 3.5.1.4, 3.5.1.49 | Franean1_4139 or Franean1_6900 or MetaCyc_GHPI_684_MONOMER or MetaCyc_GHPI_3173_MONOMER or MetaCyc_GHPI_3189_MONOMER or MetaCyc_GHPI_4156_MONOMER or MetaCyc_GHPI_6936_MONOMER | -
MNXR9964_i: Acrylonitrile aminohydrolase | H(+) + 2 H2O + acrylonitrile <-> H(+) + acrylate + NH4(+) | intracellular | 3.5.5.1, 3.5.5.5, 3.5.5.7 | - | -
MNXR11690_i: acrylamide hydro-lyase | H2O + acrylonitrile <-> acrylamide | intracellular | 4.2.1.66, 4.2.1.84 | - | -

Genes: Franean1_3787, MetaCyc_GHPI_3801_MONOMER, Franean1_3789, MetaCyc_GHPI_3009_MONOMER, MetaCyc_GHPI_3331_MONOMER, MetaCyc_GHPI_3945_MONOMER, MetaCyc_GHPI_3803_MONOMER, Franean1_4139, Franean1_6900, MetaCyc_GHPI_684_MONOMER, MetaCyc_GHPI_3173_MONOMER, MetaCyc_GHPI_3189_MONOMER, MetaCyc_GHPI_4156_MONOMER, MetaCyc_GHPI_6936_MONOMER